L-leucine biosynthesis in Brevirhabdus pacifica

Class: Amino-acid biosynthesis. Proteins placed by automatic annotation (unreviewed entries).

Sub-pathway: L-leucine from 3-methyl-2-oxobutanoate
Step 1 of 4: 2-isopropylmalate synthase (EC 2.3.3.13). Genes: leuA (BV394_04885, A0A1U7DGP0)
  3-methyl-2-oxobutanoate + acetyl-CoA + H2O = (2S)-2-isopropylmalate + CoA + H(+) [RHEA:21524]
Step 2 of 4: 3-isopropylmalate dehydratase (EC 4.2.1.33). Genes: leuD (BV394_10010, A0A1U7DJ31), leuC (BV394_10015, A0A1U7DJ61)
  (2R,3S)-3-isopropylmalate = (2S)-2-isopropylmalate [RHEA:32287]
Step 3 of 4: 3-isopropylmalate dehydrogenase (EC 1.1.1.85). Genes: leuB (BV394_09995, A0A1U7DJ30)
  (2R,3S)-3-isopropylmalate + NAD(+) = 4-methyl-2-oxopentanoate + CO2 + NADH [RHEA:32271]
Step 4 of 4: branched-chain-amino-acid transaminase (EC 2.6.1.42). Genes: ilvE (BV394_09395, A0A1U7DIV4)
  L-leucine + 2-oxoglutarate = 4-methyl-2-oxopentanoate + L-glutamate [RHEA:18321]
  L-valine + 2-oxoglutarate = 3-methyl-2-oxobutanoate + L-glutamate [RHEA:24813]
  L-isoleucine + 2-oxoglutarate = (S)-3-methyl-2-oxopentanoate + L-glutamate [RHEA:24801]
